One subsystem of EMBL GEMs Salimicrobium halophilum DSM 4771, a genome-scale metabolic model of Salimicrobium halophilum DSM 4771: 13 reactions and 8 genes.
The model file names no subsystems; reactions are grouped by the subsystem or pathway that their identifiers have in BiGG, VMH, KEGG or MetaCyc, so a group may be only a fragment of its pathway.

- H2O + 3'-AMP → Adenosine + Phosphate in the cytosol. 3  nucleotidase  3  AMP (EC 3.1.3.6), encoded by WP_093193514.1.
- H2O + 3'-UMP → Phosphate + Uridine in the cytosol. 3  nucleotidase  3  UMP (EC 3.1.3.6), encoded by WP_093193514.1.
- H2O + 3'-cmp → Cytidine + Phosphate in the cytosol. 3  nucleotidase  3  cMP (EC 3.1.3.6), encoded by WP_093193514.1.
- H2O + 3'-GMP → Guanosine + Phosphate in the cytosol. 3  nucleotidase  guanosine 3  phosphate (EC 3.1.3.6), encoded by WP_093193514.1.
- ATP + Deoxycytidine → ADP + DCMP + H+ in the cytosol. Deoxycytidine kinase (EC 2.7.1.145, 2.7.1.213, 2.7.1.74), encoded by WP_093194017.1.
- ATP + Deoxyinosine → ADP + DIMP in the cytosol. Deoxyinosine kinase, encoded by WP_093194018.1.
- GTP + Nicotinamide adenine dinucleotide → GDP + H+ + Nicotinamide adenine dinucleotide phosphate in the cytosol. NAD kinase  GTP (EC 2.7.1.23), encoded by WP_093193692.1.
- DATP + Nicotinamide adenine dinucleotide → DADP + H+ + Nicotinamide adenine dinucleotide phosphate in the cytosol. NAD kinase  dATP (EC 2.7.1.23), encoded by WP_093193692.1.
- DGTP + Nicotinamide adenine dinucleotide → DGDP + H+ + Nicotinamide adenine dinucleotide phosphate in the cytosol. NAD kinase  dGTP (EC 2.7.1.23), encoded by WP_093193692.1.
- DCTP + Nicotinamide adenine dinucleotide → DCDP + H+ + Nicotinamide adenine dinucleotide phosphate in the cytosol. NAD kinase  dCTP (EC 2.7.1.23), encoded by WP_093193692.1.
- DTTP + Nicotinamide adenine dinucleotide → DTDP + H+ + Nicotinamide adenine dinucleotide phosphate in the cytosol. NAD kinase  dTTP (EC 2.7.1.23), encoded by WP_093193692.1.
- ATP + N2-Formyl-N1-(5-phospho-D-ribosyl)glycinamide + L-Glutamine + H2O → ADP + 2-(Formamido)-N1-(5-phospho-D-ribosyl)acetamidine + L-Glutamate + 2 H+ + Phosphate in the cytosol. Phosphoribosylformylglycinamidine synthase (EC 6.3.5.3), encoded by WP_093193931.1 and WP_093193932.1 and WP_093193933.1.
- ATP + 2-(Formamido)-N1-(5-phospho-D-ribosyl)acetamidine → ADP + 5-amino-1-(5-phospho-D-ribosyl)imidazole + H+ + Phosphate in the cytosol. Phosphoribosylaminoimidazole synthetase (EC 6.3.3.1), encoded by WP_093193929.1.

Genes: WP_093193514.1, WP_093194017.1, WP_093194018.1, WP_093193692.1, WP_093193929.1, WP_093193931.1, WP_093193932.1, WP_093193933.1

Subsystem: Nucleotides and nucleic acids